Menaquinone biosynthesis in Alteriqipengyuania lutimaris

Class: Quinol/quinone metabolism. Proteins placed by automatic annotation (unreviewed entries).

Sub-pathway: menaquinol from 1,4-dihydroxy-2-naphthoate
Step 2 of 2: demethylmenaquinone methyltransferase (EC 2.1.1.163); 2-methoxy-6-polyprenyl-1,4-benzoquinol methylase (EC 2.1.1.201). Genes: ubiE (DL238_01305, A0A395LNY5)
  a 2-demethylmenaquinol + S-adenosyl-L-methionine = a menaquinol + S-adenosyl-L-homocysteine + H(+) [RHEA:42640]
  a 2-methoxy-6-(all-trans-polyprenyl)benzene-1,4-diol + S-adenosyl-L-methionine = a 5-methoxy-2-methyl-3-(all-trans-polyprenyl)benzene-1,4-diol + S-adenosyl-L-homocysteine + H(+) [RHEA:28286]
